A KEGG organism pathway
Organism: Micrococcus sp. KBS0714 (Prokaryotes > Bacteria > Actinomycetota > Micrococcus)
Derived from the reference map by orthology, which does not show that the pathway is active here.

## Reactions
- UDP-N-acetyl-alpha-D-glucosamine => UDP-N-acetyl-3-(1-carboxyvinyl)-D-glucosamine. Phosphoenolpyruvate + UDP-N-acetyl-alpha-D-glucosamine <=> UDP-N-acetyl-3-(1-carboxyvinyl)-D-glucosamine + Orthophosphate (R00660, EC 2.5.1.7). Catalysed by UDP-N-acetylglucosamine 1-carboxyvinyltransferase: murA (B1A86_00004310).
- UDP-N-acetyl-3-(1-carboxyvinyl)-D-glucosamine => UDP-N-acetylmuramate. UDP-N-acetylmuramate + NAD+ <=> UDP-N-acetyl-3-(1-carboxyvinyl)-D-glucosamine + NADH + H+ (R03191, EC 1.3.1.98). Catalysed by UDP-N-acetylmuramate dehydrogenase: B1A86_00008735.
- UDP-N-acetylmuramate => UDP-N-acetylmuramoyl-L-alanine. ATP + UDP-N-acetylmuramate + L-Alanine <=> ADP + Orthophosphate + UDP-N-acetylmuramoyl-L-alanine (R03193, EC 6.3.2.8). Catalysed by UDP-N-acetylmuramate--alanine ligase: B1A86_00006755.
- UDP-N-acetylmuramoyl-L-alanine => UDP-N-acetylmuramoyl-L-alanyl-D-glutamate. ATP + UDP-N-acetylmuramoyl-L-alanine + D-Glutamate <=> ADP + Orthophosphate + UDP-N-acetylmuramoyl-L-alanyl-D-glutamate (R02783, EC 6.3.2.9). Catalysed by UDP-N-acetylmuramoylalanine--D-glutamate ligase: B1A86_00006770.
- UDP-N-acetylmuramoyl-L-alanyl-gamma-D-glutamyl-L-lysine + D-Alanyl-D-alanine => UDPMurNAc(oyl-L-Ala-D-gamma-Glu-L-Lys-D-Ala-D-Ala). ATP + UDP-N-acetylmuramoyl-L-alanyl-gamma-D-glutamyl-L-lysine + D-Alanyl-D-alanine <=> ADP + Orthophosphate + UDPMurNAc(oyl-L-Ala-D-gamma-Glu-L-Lys-D-Ala-D-Ala) (R04573, EC 6.3.2.10). Catalysed by UDP-N-acetylmuramoyl-tripeptide--D-alanyl-D-alanine ligase: B1A86_00006780.
- UDPMurNAc(oyl-L-Ala-D-gamma-Glu-L-Lys-D-Ala-D-Ala) + di-trans,poly-cis-Undecaprenyl phosphate => MurAc(oyl-L-Ala-D-gamma-Glu-L-Lys-D-Ala-D-Ala)-diphospho-undecaprenol. UDPMurNAc(oyl-L-Ala-D-gamma-Glu-L-Lys-D-Ala-D-Ala) + di-trans,poly-cis-Undecaprenyl phosphate <=> UMP + MurAc(oyl-L-Ala-D-gamma-Glu-L-Lys-D-Ala-D-Ala)-diphospho-undecaprenol (R05629, EC 2.7.8.13). Catalysed by phospho-N-acetylmuramoyl-pentapeptide-transferase: B1A86_00006775.
- MurAc(oyl-L-Ala-D-gamma-Glu-L-Lys-D-Ala-D-Ala)-diphospho-undecaprenol => Undecaprenyl-diphospho-N-acetylmuramoyl-(N-acetylglucosamine)-L-alanyl-gamma-D-glutamyl-L-lysyl-D-alanyl-D-alanine. MurAc(oyl-L-Ala-D-gamma-Glu-L-Lys-D-Ala-D-Ala)-diphospho-undecaprenol + UDP-N-acetyl-alpha-D-glucosamine <=> Undecaprenyl-diphospho-N-acetylmuramoyl-(N-acetylglucosamine)-L-alanyl-gamma-D-glutamyl-L-lysyl-D-alanyl-D-alanine + UDP (R05662, EC 2.4.1.227). Catalysed by UDP-N-acetylglucosamine--N-acetylmuramyl-(pentapeptide) pyrophosphoryl-undecaprenol N-acetylglucosamine transferase: murG (B1A86_00006760).
- UDP-N-acetylmuramoyl-L-alanyl-D-glutamate => UDP-N-acetylmuramoyl-L-alanyl-gamma-D-glutamyl-meso-2,6-diaminopimelate. ATP + UDP-N-acetylmuramoyl-L-alanyl-D-glutamate + meso-2,6-Diaminoheptanedioate <=> ADP + Orthophosphate + UDP-N-acetylmuramoyl-L-alanyl-gamma-D-glutamyl-meso-2,6-diaminopimelate (R02788, EC 6.3.2.13). Catalysed by UDP-N-acetylmuramoyl-L-alanyl-D-glutamate--2,6-diaminopimelate ligase: B1A86_00006785.
- UDP-N-acetylmuramoyl-L-alanyl-gamma-D-glutamyl-meso-2,6-diaminopimelate + D-Alanyl-D-alanine => UDP-N-acetylmuramoyl-L-alanyl-D-glutamyl-6-carboxy-L-lysyl-D-alanyl-D-alanine. ATP + UDP-N-acetylmuramoyl-L-alanyl-gamma-D-glutamyl-meso-2,6-diaminopimelate + D-Alanyl-D-alanine <=> ADP + Orthophosphate + UDP-N-acetylmuramoyl-L-alanyl-D-glutamyl-6-carboxy-L-lysyl-D-alanyl-D-alanine (R04617, EC 6.3.2.10). Catalysed by UDP-N-acetylmuramoyl-tripeptide--D-alanyl-D-alanine ligase: B1A86_00006780.
- UDP-N-acetylmuramoyl-L-alanyl-D-glutamyl-6-carboxy-L-lysyl-D-alanyl-D-alanine + di-trans,poly-cis-Undecaprenyl phosphate => Undecaprenyl-diphospho-N-acetylmuramoyl-L-alanyl-D-glutamyl-meso-2,6-diaminopimeloyl-D-alanyl-D-alanine. UDP-N-acetylmuramoyl-L-alanyl-D-glutamyl-6-carboxy-L-lysyl-D-alanyl-D-alanine + di-trans,poly-cis-Undecaprenyl phosphate <=> UMP + Undecaprenyl-diphospho-N-acetylmuramoyl-L-alanyl-D-glutamyl-meso-2,6-diaminopimeloyl-D-alanyl-D-alanine (R05630, EC 2.7.8.13). Catalysed by phospho-N-acetylmuramoyl-pentapeptide-transferase: B1A86_00006775.
- Undecaprenyl-diphospho-N-acetylmuramoyl-L-alanyl-D-glutamyl-meso-2,6-diaminopimeloyl-D-alanyl-D-alanine => Undecaprenyl-diphospho-N-acetylmuramoyl-(N-acetylglucosamine)-L-alanyl-D-glutamyl-meso-2,6-diaminopimeloyl-D-alanyl-D-alanine. Undecaprenyl-diphospho-N-acetylmuramoyl-L-alanyl-D-glutamyl-meso-2,6-diaminopimeloyl-D-alanyl-D-alanine + UDP-N-acetyl-alpha-D-glucosamine <=> Undecaprenyl-diphospho-N-acetylmuramoyl-(N-acetylglucosamine)-L-alanyl-D-glutamyl-meso-2,6-diaminopimeloyl-D-alanyl-D-alanine + UDP (R05032, EC 2.4.1.227). Catalysed by UDP-N-acetylglucosamine--N-acetylmuramyl-(pentapeptide) pyrophosphoryl-undecaprenol N-acetylglucosamine transferase: murG.
- UDP-N-acetyl-3-(1-carboxyvinyl)-D-glucosamine => UDP-N-acetylmuramate. UDP-N-acetylmuramate + NADP+ <=> UDP-N-acetyl-3-(1-carboxyvinyl)-D-glucosamine + NADPH + H+ (R03192, EC 1.3.1.98). Catalysed by UDP-N-acetylmuramate dehydrogenase: B1A86_00008735.
- D-Alanine <=> D-Alanyl-D-alanine. ATP + 2 D-Alanine <=> ADP + Orthophosphate + D-Alanyl-D-alanine (R01150, EC 6.3.2.4). Catalysed by D-alanine-D-alanine ligase: B1A86_00004325.
- trans,trans-Farnesyl diphosphate => di-trans,poly-cis-Undecaprenyl diphosphate. trans,trans-Farnesyl diphosphate + 8 Isopentenyl diphosphate <=> di-trans,poly-cis-Undecaprenyl diphosphate + 8 Diphosphate (R06447, EC 2.5.1.31). Catalysed by undecaprenyl diphosphate synthase: B1A86_00006045.
- di-trans,poly-cis-Undecaprenyl diphosphate => di-trans,poly-cis-Undecaprenyl phosphate. di-trans,poly-cis-Undecaprenyl diphosphate + H2O <=> di-trans,poly-cis-Undecaprenyl phosphate + Orthophosphate (R05627, EC 3.6.1.27). Catalysed by undecaprenyl-diphosphatase: B1A86_00005830.

## Other genes on the map
- B1A86_00006790: penicillin-binding protein 2 [K03587; EC 3.4.16.4]
- B1A86_00000100: penicillin-binding protein 2 [K05364]
- dacB (B1A86_00000340): D-alanyl-D-alanine carboxypeptidase/D-alanyl-D-alanine-endopeptidase [K07259; EC 3.4.16.4, 3.4.21.-]
- B1A86_00008395: M15 family metallopeptidase [K07260; EC 3.4.17.14]

This pathway is Peptidoglycan biosynthesis - Micrococcus sp. KBS0714.
KEGG pathway mick00550
Class: Metabolism > Glycan biosynthesis and metabolism
